AGORA2 Alistipes onderdonkii ERR1022348: Pyrimidine catabolism
Organism: Alistipes onderdonkii ERR1022348
8 reactions and 4 genes.

1. DCMP Deaminase (DCMPDA), EC 3.5.4.12
   dCMP + Water + proton ⇌ dUMP + Ammonium  (cytosol)
   Genes: ERR1022348.contigs.RAST.CDS.2618

2. 5-Nucleotidase (dUMP) (NTD1), EC 3.1.3.5, 3.1.3.89
   dUMP + Water → Deoxyuridine + hydrogenphosphate  (cytosol)
   Genes: ERR1022348.contigs.RAST.CDS.1624 or ERR1022348.contigs.RAST.CDS.2367

3. 5-Nucleotidase (UMP) (NTD2), EC 3.1.3.5
   Water + UMP → hydrogenphosphate + Uridine  (cytosol)
   Genes: ERR1022348.contigs.RAST.CDS.1624

4. 5-Nucleotidase (dCMP) (NTD3), EC 3.1.3.5, 3.1.3.89
   dCMP + Water → Deoxycytidine + hydrogenphosphate  (cytosol)
   Genes: ERR1022348.contigs.RAST.CDS.1624

5. Deoxycytidine Deaminase (DCYTD), EC 3.5.4.5
   Deoxycytidine + Water + proton → Deoxyuridine + Ammonium  (cytosol)
   Genes: ERR1022348.contigs.RAST.CDS.2333

6. 5-Nucleotidase (CMP) (NTD4), EC 3.1.3.5, 3.1.3.91
   CMP + Water → Cytidine + hydrogenphosphate  (cytosol)
   Genes: ERR1022348.contigs.RAST.CDS.1624

7. Cytidine Deaminase (CYTD), EC 3.5.4.5
   Cytidine + Water + proton → Ammonium + Uridine  (cytosol)
   Genes: ERR1022348.contigs.RAST.CDS.2333

8. 5-Nucleotidase (dTMP) (NTD5), EC 3.1.3.35, 3.1.3.5, 3.1.3.89
   dTMP + Water → hydrogenphosphate + Thymidine  (cytosol)
   Genes: ERR1022348.contigs.RAST.CDS.1624

Genes: ERR1022348.contigs.RAST.CDS.2333, ERR1022348.contigs.RAST.CDS.2618, ERR1022348.contigs.RAST.CDS.1624, ERR1022348.contigs.RAST.CDS.2367